Selenocysteinyl-tRNA(Sec) biosynthesis in Adlercreutzia mucosicola

Class: Aminoacyl-tRNA biosynthesis. Proteins placed by automatic annotation (unreviewed entries).

Sub-pathway: L-seryl-tRNA(Sec) from L-serine and tRNA(Sec)
Step 1 of 1: serine--tRNA ligase (EC 6.1.1.11). Genes: serS (GKZ27_04010, A0A6N8JP76)
  tRNA(Sec) + L-serine + ATP = L-seryl-tRNA(Sec) + AMP + diphosphate + H(+) [RHEA:42580]
  tRNA(Ser) + L-serine + ATP = L-seryl-tRNA(Ser) + AMP + diphosphate + H(+) [RHEA:12292]
